Ribosome 30S subunit in Pannonibacter phragmitetus 31801

Genome GCF_001484065.1 (Alphaproteobacteria); 21 of 21 orthologous groups present.

- RpsA, Ribosomal protein S1 (COG0539): APZ00_RS05350 (WP_050473403.1, 565 aa)
- RpsB, Ribosomal protein S2 (COG0052): APZ00_RS17610 (WP_026355731.1, 258 aa)
- RpsC, Ribosomal protein S3 (COG0092): APZ00_RS21625 (WP_019965865.1, 242 aa)
- RpsD, Ribosomal protein S4 or related protein (COG0522): APZ00_RS15290 (WP_019964611.1, 205 aa)
- RpsE, Ribosomal protein S5 (COG0098): APZ00_RS21570 (WP_019965855.1, 189 aa)
- RpsF, Ribosomal protein S6 (COG0360): APZ00_RS19205 (WP_019966100.1, 143 aa)
- RpsG, Ribosomal protein S7 (COG0049): APZ00_RS21675 (WP_019966690.1, 156 aa)
- RpsH, Ribosomal protein S8 (COG0096): APZ00_RS21585 (WP_019965858.1, 132 aa)
- RpsI, Ribosomal protein S9 (COG0103): APZ00_RS16375 (WP_019966502.1, 157 aa)
- RpsJ, Ribosomal protein S10 (COG0051): APZ00_RS21660 (WP_013652482.1, 102 aa)
- RpsK, Ribosomal protein S11 (COG0100): APZ00_RS21540 (WP_019965849.1, 129 aa)
- RpsL, Ribosomal protein S12 (COG0048): APZ00_RS21680 (WP_019966691.1, 123 aa)
- RpsM, Ribosomal protein S13 (COG0099): APZ00_RS21545 (WP_026355986.1, 122 aa)
- RpsN, Ribosomal protein S14 (COG0199): APZ00_RS21590 (WP_019965859.1, 101 aa)
- RpsO, Ribosomal protein S15P/S13E (COG0184): APZ00_RS05020 (WP_050473478.1, 89 aa)
- RpsP, Ribosomal protein S16 (COG0228): APZ00_RS06635 (WP_050474047.1, 123 aa)
- RpsQ, Ribosomal protein S17 (COG0186): APZ00_RS21610 (WP_019965862.1, 75 aa)
- RpsR, Ribosomal protein S18 (COG0238): APZ00_RS19210 (WP_050473275.1, 82 aa)
- RpsS, Ribosomal protein S19 (COG0185): APZ00_RS21635 (WP_019965867.1, 92 aa)
- RpsT, Ribosomal protein S20 (COG0268): APZ00_RS06235 (WP_019964246.1, 88 aa)
- RpsU, Ribosomal protein S21 (COG0828): APZ00_RS05580 (WP_019963693.1, 81 aa), APZ00_RS09360 (WP_040678867.1, 74 aa)
